Pathway: Vancomycin resistance - Bacillus stercoris
KEGG pathway bstr01502
Organism: Bacillus stercoris (Prokaryotes > Bacteria > Bacilli > Bacillus)
The steps and any description are KEGG's general ones. This genome's genes are matched to them by orthology.
Class: Human Diseases > Drug resistance: antimicrobial

Genes:
- ddlA (QI003_02560): D-alanine--D-alanine ligase [K01921; EC 6.3.2.4]
- alr (QI003_02600): alanine racemase [K01775; EC 5.1.1.1]
- alr (QI003_09540): alanine racemase [K01775; EC 5.1.1.1]
- alr (QI003_12965): alanine racemase [K01775; EC 5.1.1.1]
- murF (QI003_02565): UDP-N-acetylmuramoyl-tripeptide--D-alanyl-D-alanine ligase [K01929; EC 6.3.2.10]
- mraY (QI003_08195): phospho-N-acetylmuramoyl-pentapeptide-transferase [K01000; EC 2.7.8.13]
- murG (QI003_08210): undecaprenyldiphospho-muramoylpentapeptide beta-N-acetylglucosaminyltransferase [K02563; EC 2.4.1.227]
- ldcB (QI003_10610): LD-carboxypeptidase LdcB [K07260; EC 3.4.17.14]
- ldcB (QI003_14040): LD-carboxypeptidase LdcB [K07260; EC 3.4.17.14]
